GDP-alpha-D-mannose biosynthesis in Ophiocordyceps sinensis

Class: Nucleotide-sugar biosynthesis. Proteins placed by automatic annotation (unreviewed entries).

Sub-pathway: alpha-D-mannose 1-phosphate from D-fructose 6-phosphate
Step 1 of 2: mannose-6-phosphate isomerase (EC 5.3.1.8). Genes: G6O67_006559 (A0A8H4LX04)
  D-mannose 6-phosphate = D-fructose 6-phosphate [RHEA:12356]
Step 2 of 2: phosphomannomutase (EC 5.4.2.8). Genes: G6O67_007166 (A0A8H4LUK1)
  alpha-D-mannose 1-phosphate = D-mannose 6-phosphate [RHEA:11140]

Sub-pathway: GDP-alpha-D-mannose from alpha-D-mannose 1-phosphate (GTP route)
Step 1 of 1: mannose-1-phosphate guanylyltransferase (EC 2.7.7.13). Genes: G6O67_008204 (A0A8H4LTC9)
  alpha-D-mannose 1-phosphate + GTP + H(+) = GDP-alpha-D-mannose + diphosphate [RHEA:15229]
